# Vesicle trafficking > Golgi-ER retrograde trafficking > Coat protein I (COPI) coatomer machinery > coat protein complex > subunit epsilon

Organism: Solanum lycopersicum
Source: MapMan bin assignment (PLAZA 5.0)

Genes assigned to this bin (2):
- LOC101266095 (coatomer subunit epsilon-1)
- Solyc02g030243.1

Identifier: 22.2.1.1.3
Parent bin: Vesicle trafficking > Golgi-ER retrograde trafficking > Coat protein I (COPI) coatomer machinery > coat protein complex
